One subsystem of Gut microbiome atlas model msp_1814, a genome-scale metabolic model of unclassified Parabacteroides (metagenomic species pangenome msp_1814): 3 reactions.
The model file names no subsystems; reactions are grouped by the subsystem or pathway that their identifiers have in BiGG, VMH, KEGG or MetaCyc, so a group may be only a fragment of its pathway.

1. Retinol:NAD+ oxidoreductase, EC 1.1.1.105, 1.1.1.1
   NADH + H+ + Retinal => NAD + Retinol  (cytosol)

2. retinol: NADP+ oxidoreductase, EC 1.1.1.-, 1.1.1.300
   NADPH + H+ + Retinal => NADP + Retinol  (cytosol)

3. rxn11894, EC 1.1.1.-
   NADP + 9-cis-Retinol <=> NADPH + H+ + 9-cis-Retinal  (cytosol)

Subsystem: Retinol metabolism